Organism: Agaricus bisporus var. burnettii JB137-S8. Proteins placed by automatic annotation (unreviewed entries).

Sub-pathway: dimethylallyl diphosphate from isopentenyl diphosphate
Step 1 of 1: isopentenyl-diphosphate Delta-isomerase (EC 5.3.3.2). Genes: AGABI1DRAFT_110499 (K5XKI8)
  isopentenyl diphosphate = dimethylallyl diphosphate [RHEA:23284]

Pathway: dimethylallyl diphosphate biosynthesis (isoprenoid biosynthesis) in Agaricus bisporus var. burnettii JB137-S8.
